IMP biosynthesis via salvage pathway in Heliobacterium mobile

Class: Purine metabolism. Proteins placed by automatic annotation (unreviewed entries).

Sub-pathway: IMP from hypoxanthine
Step 1 of 1: hypoxanthine phosphoribosyltransferase (EC 2.4.2.8). Genes: hpt (GJ688_08875, A0A6I3SJK5)
  GMP + diphosphate = guanine + 5-phospho-alpha-D-ribose 1-diphosphate [RHEA:25424]
  IMP + diphosphate = hypoxanthine + 5-phospho-alpha-D-ribose 1-diphosphate [RHEA:17973]
